Starch and sucrose metabolism - Eleftheria terrae
KEGG pathway etb00500
Organism: Eleftheria terrae (Prokaryotes > Bacteria > Betaproteobacteria > Eleftheria)
The steps and any description are KEGG's general ones. This genome's genes are matched to them by orthology.
Class: Metabolism > Carbohydrate metabolism

Trehalose biosynthesis, D-glucose-1P => trehalose (module M00565, partly present):
1) D-Glucose 1-phosphate => ADP-glucose. Reaction R00948. No gene is listed for this step.
2) ADP-glucose => Amylose. ADP-glucose + Amylose <=> ADP + Amylose (R02421, EC 2.4.1.21). Catalysed by starch synthase: glgA (N7L95_02615).
3) Amylose <=> Starch (R02110, EC 2.4.1.18). Catalysed by 1,4-alpha-glucan branching enzyme: glgB (N7L95_00530).
4) Starch => Maltodextrin. Starch + n H2O <=> (n+1) Maltodextrin (R11261, EC 3.2.1.68). Catalysed by isoamylase: glgX (N7L95_00550), glgX (N7L95_00565), glgX (N7L95_02630).
5) Maltodextrin <=> 1-alpha-D-[(1->4)-alpha-D-Glucosyl](n-1)-alpha-D-glucopyranoside (R01824, EC 5.4.99.15). Catalysed by (1->4)-alpha-D-glucan 1-alpha-D-glucosylmutase: N7L95_02620.
6) 1-alpha-D-[(1->4)-alpha-D-Glucosyl](n-1)-alpha-D-glucopyranoside => alpha,alpha-Trehalose. 1-alpha-D-[(1->4)-alpha-D-Glucosyl](n-1)-alpha-D-glucopyranoside + H2O <=> alpha,alpha-Trehalose + Maltodextrin (R11256, EC 3.2.1.141). Catalysed by maltooligosyltrehalose trehalohydrolase: treZ (N7L95_02625).

Further reactions:
  D-Glucose 1-phosphate => UDP-glucose. UTP + D-Glucose 1-phosphate <=> Diphosphate + UDP-glucose (R00289, EC 2.7.7.9). Catalysed by UTP--glucose-1-phosphate uridylyltransferase: N7L95_07605, galU (N7L95_07715).
  Starch => D-Glucose 1-phosphate. Starch + Orthophosphate <=> Amylose + D-Glucose 1-phosphate (R02111, EC 2.4.1.1). Catalysed by 4-alpha-glucanotransferase: N7L95_02620.
  D-Glucose => D-Glucose 6-phosphate. ATP + D-Glucose <=> ADP + D-Glucose 6-phosphate (R00299, EC 2.7.1.2). Catalysed by glucokinase: glk (N7L95_00720), N7L95_00760, N7L95_14635.
  alpha,alpha-Trehalose => D-Glucose. alpha,alpha-Trehalose + H2O <=> 2 D-Glucose (R00010, EC 3.2.1.28). Catalysed by alpha,alpha-trehalase: treF (N7L95_02910), treF (N7L95_27445).
  D-Glucose 6-phosphate <=> D-Fructose 6-phosphate (R00771, EC 5.3.1.9). Catalysed by glucose-6-phosphate isomerase: pgi (N7L95_19380).
  UDP-glucose + D-Glucose 6-phosphate => alpha,alpha'-Trehalose 6-phosphate. UDP-glucose + alpha-D-Glucose 6-phosphate <=> UDP + alpha,alpha'-Trehalose 6-phosphate (R02737, EC 2.4.1.15). Catalysed by trehalose 6-phosphate synthase: otsA (N7L95_15685).
  alpha,alpha'-Trehalose 6-phosphate => alpha,alpha-Trehalose. alpha,alpha'-Trehalose 6-phosphate + H2O <=> alpha,alpha-Trehalose + Orthophosphate (R02778, EC 3.1.3.12). Catalysed by trehalose 6-phosphate phosphatase: otsB (N7L95_15695).
  alpha-Maltose 1-phosphate => Amylose. alpha-Maltose 1-phosphate + Amylose(n) <=> Orthophosphate + Amylose(n+2) (R09994, EC 2.4.99.16). Catalysed by starch synthase (maltosyl-transferring): N7L95_00535.
  Cellobiose => D-Glucose. Cellobiose + H2O <=> 2 D-Glucose (R00306, EC 3.2.1.21). Catalysed by beta-glucosidase: N7L95_05575, N7L95_11440, N7L95_24495, N7L95_25225; beta-glucosidase: N7L95_01825, N7L95_19895.
  Cellulose => Cellodextrin. Cellulose + H2O <=> Cellulose + Cellodextrin (R11307, EC 3.2.1.4). Catalysed by endoglucanase: N7L95_02680, N7L95_22305, N7L95_26530, N7L95_27410.
  Cellodextrin => Cellobiose + D-Glucose. Cellodextrin + (n-2) H2O <=> (n-2) D-Glucose + Cellobiose (R02887, EC 3.2.1.21). Catalysed by beta-glucosidase: N7L95_05575, N7L95_11440, N7L95_24495, N7L95_25225; beta-glucosidase: N7L95_01825, N7L95_19895.
  Cellodextrin <=> Cellobiose (R11308, EC 3.2.1.4). Catalysed by endoglucanase: N7L95_02680, N7L95_22305, N7L95_26530, N7L95_27410.
  Starch <=> Dextrin + Maltose (R02112, EC 3.2.1.1). Catalysed by alpha-amylase: N7L95_00725, N7L95_23440; maltose alpha-D-glucosyltransferase / alpha-amylase: treS (N7L95_00540), N7L95_18805.
  Maltose => D-Glucose. Maltose + H2O <=> 2 D-Glucose (R00028, EC 3.2.1.20). Catalysed by alpha-glucosidase: N7L95_00750, malZ (N7L95_14350).
  Maltose <=> alpha,alpha-Trehalose (R01557, EC 5.4.99.16). Catalysed by maltose alpha-D-glucosyltransferase / alpha-amylase: treS, N7L95_18805.
  Maltose => D-Glucose + Amylose. Amylose + n D-Glucose <=> n Maltose (R05196, EC 2.4.1.25). Catalysed by 4-alpha-glucanotransferase: N7L95_02620.
  Maltodextrin => Maltose. Maltodextrin + H2O <=> Maltose (R11262, EC 3.2.1.1). Catalysed by alpha-amylase: N7L95_00725, N7L95_23440; maltose alpha-D-glucosyltransferase / alpha-amylase: treS, N7L95_18805.
  Sucrose => D-Glucose + D-Fructose. Sucrose + H2O <=> D-Fructose + D-Glucose (R00801, EC 3.2.1.20). Catalysed by alpha-glucosidase: N7L95_00750, malZ.
  D-Fructose => D-Fructose 6-phosphate. ATP + D-Fructose <=> ADP + D-Fructose 6-phosphate (R00760, EC 2.7.1.4). Catalysed by fructokinase: N7L95_00380.
  UDP-glucose => Cellulose. UDP-glucose + Cellulose <=> UDP + Cellulose (R02889, EC 2.4.1.12). Catalysed by cellulose synthase (UDP-forming): bcsA (N7L95_02770).
  beta-D-Glucoside => D-Glucose. beta-D-Glucoside + H2O <=> D-Glucose + ROH (R03527, EC 3.2.1.21). Catalysed by beta-glucosidase: N7L95_05575, N7L95_11440, N7L95_24495, N7L95_25225; beta-glucosidase: N7L95_01825, N7L95_19895.

Compounds on the reference map, across all species:
UDP-glucose; D-Glucose; D-Fructose 6-phosphate; Sucrose; D-Glucose 6-phosphate; D-Fructose; D-Glucose 1-phosphate; Cellobiose; Maltose; Isomaltose; Starch; Dextran; GDP-glucose; ADP-glucose; CDP-glucose; beta-D-Glucose 1-phosphate; alpha,alpha'-Trehalose 6-phosphate; Amylose; Dextrin; Cellulose; beta-D-Glucoside; 1,3-beta-D-Glucan; Cyclomaltodextrin; alpha,alpha-Trehalose; alpha-D-Glucose 1,6-bisphosphate; Levanbiose; Cellodextrin; Maltodextrin; Sucrose 6'-phosphate; Maltose 6'-phosphate; (2,1-beta-D-Fructosyl)n; 6-Phospho-beta-D-glucosyl-(1,4)-D-glucose; 3-Ketosucrose; Levan; 1-alpha-D-[(1->4)-alpha-D-Glucosyl](n-1)-alpha-D-glucopyranoside; Sucrose 6-phosphate; alpha-Maltose 1-phosphate

Related pathways:
  Glycolysis / Gluconeogenesis; Mycolic acid biosynthesis; Amino sugar and nucleotide sugar metabolism
